# DNA replication - Agathobaculum sp. NTUH-O15-33
KEGG pathway agat03030
Organism: Agathobaculum sp. NTUH-O15-33 (Prokaryotes > Bacteria > Clostridia > Agathobaculum)
Projected from a reference pathway through KEGG orthologs, so not all of it need apply to this organism.
Class: Genetic Information Processing > Replication and repair

## Genes
ligA (RWV98_12200): NAD-dependent DNA ligase LigA [K01972; EC 6.5.1.2]
RWV98_05725: replicative DNA helicase [K02314; EC 5.6.2.3]
dnaB (RWV98_13365): replicative DNA helicase [K02314; EC 5.6.2.3]
dnaG (RWV98_13840): DNA primase [K02316; EC 2.7.7.101]
polA (RWV98_10965): DNA polymerase I [K02335; EC 2.7.7.7]
RWV98_10735: DNA polymerase III subunit alpha [K02337; EC 2.7.7.7]
dnaN (RWV98_18915): DNA polymerase III subunit beta [K02338; EC 2.7.7.7]
holA (RWV98_10095): DNA polymerase III subunit delta [K02340; EC 2.7.7.7]
RWV98_08805: 3'-5' exonuclease [K02342; EC 2.7.7.7]
dnaX (RWV98_02255): DNA polymerase III subunit gamma\/tau [K02343; EC 2.7.7.7]
rnhA (RWV98_18955): ribonuclease HI [K03469; EC 3.1.26.4]
RWV98_13640: ribonuclease HII [K03470; EC 3.1.26.4]
RWV98_08620: PolC-type DNA polymerase III [K03763; EC 2.7.7.7]
